Organism: Setaria viridis
Source: MapMan bin assignment (PLAZA 5.0)

Genes assigned to this bin (1):
- LOC117839136 (outer envelope protein 64, chloroplastic)

MapMan bin: Protein translocation > chloroplast > outer envelope TOC translocation system > preprotein receptor (Toc64-III)
Identifier: 23.1.2.4
Parent bin: Protein translocation > chloroplast > outer envelope TOC translocation system
